Pathway: ABC transporters - Pseudomonas anuradhapurensis
KEGG pathway panh02010
Organism: Pseudomonas anuradhapurensis (Prokaryotes > Bacteria > other Gammaproteobacteria > Pseudomonas)
The steps and any description are KEGG's general ones. This genome's genes are matched to them by orthology.
Class: Environmental Information Processing > Membrane transport

## Interactions and regulation (reference wiring, genes placed by orthology)
Key: -> activation, -| inhibition, => induced expression, =| repressed expression, --- binding, -+- dissociation, ..> indirect effect, -/- lost interaction, ... state change.
Sulfate/Thiosulfate is linked to the complex of HU763_023400 [cysA] + cysW + cysT + HU763_016735 [cysP] (relation type not given)
Orthophosphate is linked to the complex of pstB + pstA + pstC/HU763_024225 [pstC] + pstS/HU763_010175 [pstS]/HU763_024230 [pstS] (relation type not given)
Orthophosphoric monoester is linked to the complex of HU763_004315 [phnC] + phnE/HU763_004320 [phnE] + HU763_004310 [phnD] (relation type not given)
Taurine is linked to the complex of tauB + tauC + tauA (relation type not given)
Alkanesulfonate is linked to the complex of ssuB/HU763_000720 [ssuB] + ssuC/HU763_000725 [ssuC] + HU763_000715 [ssuA]/HU763_001085 [ssuA]/HU763_013200 [ssuA] (relation type not given)
L-Glutamate/L-Aspartate is linked to the complex of HU763_019165 [gltL] + HU763_019155 [gltJ] + HU763_019160 [gltK] + HU763_019150 [gltI] (relation type not given)
Fe3+ is linked to the complex of HU763_019115 [afuC]/HU763_023230 [afuC] + HU763_021880 [afuB]/HU763_023225 [afuB]/HU763_023535 [afuB] + HU763_021875 [afuA]/HU763_023220 [afuA]/HU763_023540 [afuA] (relation type not given)
Molybdate is linked to the complex of modC + modB + modA (relation type not given)
L-Cystine is linked to the complex of yecC + tcyL + tcyJ/HU763_023330 [tcyA] (relation type not given)
L-Amino acid is linked to the complex of HU763_020250 [aapP] + HU763_020255 [aapM] + HU763_020260 [aapQ] + HU763_020265 [aapJ] (relation type not given)
Lipoprotein is linked to the complex of lolD + HU763_008760 [lolC_E_F]/HU763_008770 [lolC_E_F] (relation type not given)
Putrescine is linked to the complex of HU763_023445 [potI] + potA + HU763_004610 [potF] group (HU763_004610 [potF], HU763_009025 [potF], HU763_023460 [potF], HU763_023465 [potF], HU763_024290 [potF], HU763_012205 [potF]) + HU763_023450 [potH] (relation type not given)
L-Arginine/L-Ornithine is linked to the complex of HU763_017370 [aotP] + HU763_017380 [aotQ] + HU763_017375 [aotM] + HU763_017385 [aotJ] (relation type not given)
Lipopolysaccharide is linked to the complex of lptB + lptG + lptF (relation type not given)
Heme is linked to the complex of ccmA + ccmB + HU763_016860 [ccmC] (relation type not given)
Maltose/Maltodextrin is linked to ugpC (relation type not given)
Betaine/Choline/L-Proline is linked to the complex of choV/HU763_022595 [proV] + choW/HU763_022600 [proW] + choX group (choX, HU763_001375 [proX], HU763_006640 [proX], HU763_013340 [proX], HU763_022605 [proX]) (relation type not given)
Betaine/Choline/L-Proline is linked to the complex of HU763_004580 [opuA] + HU763_004585 [opuBD]/HU763_004595 [opuBD] + HU763_004590 [opuC] (relation type not given)
Galactose oligosaccharide/Cyclomaltodextrin/Maltodextrin is linked to ugpC (relation type not given)
L-Lysine/L-Arginine/L-Ornithine is linked to the complex of HU763_001275 [putative lysine/arginine/ornithine/histidine/octopine transport system permease protein] + HU763_001285 [putative lysine/arginine/ornithine/histidine/octopine transport system ATP-binding protein] + HU763_001270 [putative lysine/arginine/ornithine/histidine/octopine transport system permease protein] + HU763_001280 [putative lysine/arginine/ornithine/histidine/octopine transport system substrate-binding protein] (relation type not given)
L-Valine/L-Leucine/L-Isoleucine is linked to the complex of HU763_003255 [livF]/HU763_018860 [livF]/HU763_021780 [livF] + livG/HU763_003260 [livG]/HU763_021785 [livG] + livM/HU763_003265 [livM]/HU763_018850 [livM] + livH/HU763_003270 [livH]/HU763_021795 [livH] + HU763_003275 [livK]/HU763_018840 [livK]/HU763_021800 [livK] (relation type not given)
Melibiose/Raffinose/Isomaltotriose is linked to ugpC (relation type not given)
Mannitol/D-Sorbitol is linked to ugpC (relation type not given)
D-Methionine is linked to the complex of HU763_000375 [metN]/HU763_001000 [metN] + HU763_000370 [metI]/HU763_000995 [metI] + HU763_000365 [metQ]/HU763_001005 [metQ]/HU763_023385 [metQ] (relation type not given)
Urea is linked to the complex of urtE + urtD + urtC + urtB + urtA (relation type not given)
Sucrose/Maltose/alpha,alpha-Trehalose is linked to ugpC (relation type not given)
Dipeptide/Heme/5-Aminolevulinate is linked to the complex of HU763_004630 [dppF] + HU763_004635 [dppD] + HU763_004640 [dppC] + HU763_004645 [dppB] + HU763_004650 [dppA] group (HU763_004650 [dppA], HU763_004660 [dppA], HU763_004665 [dppA], HU763_024000 [dppA]) (relation type not given)
Cellobiose is linked to ugpC (relation type not given)
alpha-1,5-L-Arabinobiose/alpha-1,5-L-Arabinotriose/alpha-1,5-L-Arabinotetraose is linked to ugpC (relation type not given)
Chitobiose is linked to ugpC (relation type not given)
Phospholipid is linked to the complex of HU763_000515 [mlaF]/HU763_004835 [mlaF] + mlaE/HU763_000520 [mlaE] + HU763_004850 [mlaC] + mlaD/HU763_000510 [mlaD] + HU763_004855 [mlaB] (relation type not given)
D-Glucose/D-Mannose is linked to the complex of ugpC + HU763_005115 [gtsC] + HU763_005110 [gtsB] + HU763_005105 [gtsA] (relation type not given)
Zinc cation is linked to the complex of znuC/HU763_010270 [znuC] + znuB/HU763_010265 [znuB] + HU763_000405 [znuA]/HU763_010275 [znuA] (relation type not given)
AI-2/D-Ribose/D-Xylose is linked to the complex of HU763_014970 [rbsA] + HU763_014965 [rbsC] + HU763_014975 [rbsB] (relation type not given)
Glycerol is linked to the complex of HU763_009345 [glpS] + HU763_009360 [glpQ] + HU763_009355 [glpP] + HU763_009370 [glpV] + HU763_009350 [glpT] (relation type not given)

## Genes
HU763_016735: sulfate ABC transporter substrate-binding protein [K02048]
HU763_023415: sulfate ABC transporter substrate-binding protein [K23163]
cysT (HU763_023410): sulfate ABC transporter permease subunit CysT [K02046]
cysW (HU763_023405): sulfate ABC transporter permease subunit CysW [K02047]
HU763_023400: sulfate ABC transporter ATP-binding protein [K02045; EC 7.3.2.3]
tauA (HU763_001065): taurine ABC transporter substrate-binding protein [K15551]
tauC (HU763_001055): taurine ABC transporter permease TauC [K15552]
tauB (HU763_001060): taurine ABC transporter ATP-binding subunit [K10831; EC 7.6.2.7]
HU763_000715: ABC transporter substrate-binding protein [K15553]
HU763_001085: sulfonate ABC transporter substrate-binding protein [K15553]
HU763_013200: aliphatic sulfonate ABC transporter substrate-binding protein [K15553]
HU763_000725: ABC transporter permease [K15554]
ssuC (HU763_001095): aliphatic sulfonate ABC transporter permease SsuC [K15554]
HU763_000720: ABC transporter ATP-binding protein [K15555; EC 7.6.2.14]
ssuB (HU763_001100): aliphatic sulfonates ABC transporter ATP-binding protein [K15555; EC 7.6.2.14]
modA (HU763_015115): molybdate ABC transporter substrate-binding protein [K02020]
modB (HU763_015120): molybdate ABC transporter permease subunit [K02018]
modC (HU763_015125): molybdenum ABC transporter ATP-binding protein [K02017; EC 7.3.2.5]
HU763_021875: extracellular solute-binding protein [K02012]
HU763_023220: putative 2-aminoethylphosphonate ABC transporter substrate-binding protein [K02012]
HU763_023540: extracellular solute-binding protein [K02012]
HU763_021880: iron ABC transporter permease [K02011]
HU763_023225: putative 2-aminoethylphosphonate ABC transporter permease subunit [K02011]
HU763_023535: iron ABC transporter permease [K02011]
HU763_019115: ABC transporter ATP-binding protein [K02010; EC 7.2.2.7]
HU763_023230: putative 2-aminoethylphosphonate ABC transporter ATP-binding protein [K02010; EC 7.2.2.7]
HU763_004610: polyamine ABC transporter substrate-binding protein [K11073]
HU763_009025: polyamine ABC transporter substrate-binding protein [K11073]
HU763_023460: polyamine ABC transporter substrate-binding protein [K11073]
HU763_023465: polyamine ABC transporter substrate-binding protein [K11073]
HU763_024290: polyamine ABC transporter substrate-binding protein [K11073]
HU763_012205: polyamine ABC transporter substrate-binding protein [K11073]
HU763_023445: ABC transporter permease subunit [K11074]
HU763_023450: ABC transporter permease subunit [K11075]
potA (HU763_023455): polyamine ABC transporter ATP-binding protein [K11076; EC 7.6.2.16]
choX (HU763_000180): choline ABC transporter substrate-binding protein [K02002]
HU763_001375: choline ABC transporter substrate-binding protein [K02002]
choX (HU763_001410): choline ABC transporter substrate-binding protein [K02002]
HU763_006640: glycine betaine ABC transporter substrate-binding protein [K02002]
HU763_013340: ABC transporter substrate-binding protein [K02002]
HU763_022605: ABC transporter substrate-binding protein [K02002]
choW (HU763_001370): choline ABC transporter permease subunit [K02001]
HU763_022600: proline/glycine betaine ABC transporter permease [K02001]
choV (HU763_001365): choline ABC transporter ATP-binding protein [K02000; EC 7.6.2.9]
HU763_022595: glycine betaine/L-proline ABC transporter ATP-binding protein [K02000; EC 7.6.2.9]
HU763_004590: glycine betaine ABC transporter substrate-binding protein [K05845]
HU763_004585: ABC transporter permease [K05846]
HU763_004595: ABC transporter permease [K05846]
HU763_004580: ABC transporter ATP-binding protein [K05847; EC 7.6.2.9]
ugpC (HU763_005120): sn-glycerol-3-phosphate ABC transporter ATP-binding protein UgpC [K10112; EC 7.5.2.-]
HU763_004850: ABC transporter substrate-binding protein [K07323]
HU763_000510: MCE family protein [K02067]
mlaD (HU763_004845): outer membrane lipid asymmetry maintenance protein MlaD [K02067]
HU763_000520: ABC transporter permease [K02066]
mlaE (HU763_004840): lipid asymmetry maintenance ABC transporter permease subunit MlaE [K02066]
HU763_004855: STAS domain-containing protein [K07122]
HU763_000515: ATP-binding cassette domain-containing protein [K02065]
HU763_004835: ATP-binding cassette domain-containing protein [K02065]
HU763_005105: ABC transporter substrate-binding protein [K17315]
HU763_005110: sugar ABC transporter permease [K17316]
HU763_005115: carbohydrate ABC transporter permease [K17317]
HU763_014975: sugar ABC transporter substrate-binding protein [K10439]
HU763_014965: ABC transporter permease [K10440]
HU763_014970: sugar ABC transporter ATP-binding protein [K10441; EC 7.5.2.7]
rbsD (HU763_014950): D-ribose pyranase [K06726; EC 5.4.99.62]
HU763_009370: ABC transporter substrate-binding protein [K17321]
HU763_009355: sugar ABC transporter permease [K17322]
HU763_009360: carbohydrate ABC transporter permease [K17323]
HU763_009345: ABC transporter ATP-binding protein [K17324]
HU763_009350: ABC transporter ATP-binding protein [K17325]
HU763_010175: phosphate ABC transporter substrate-binding/OmpA family protein [K02040]
pstS (HU763_013840): phosphate ABC transporter substrate-binding protein PstS [K02040]
HU763_024230: phosphate ABC transporter substrate-binding protein PstS [K02040]
pstC (HU763_013835): phosphate ABC transporter permease subunit PstC [K02037]
HU763_024225: ABC transporter permease subunit [K02037]
pstA (HU763_013830): phosphate ABC transporter permease PstA [K02038]
pstA (HU763_024220): phosphate ABC transporter permease PstA [K02038]
pstB (HU763_013825): phosphate ABC transporter ATP-binding protein PstB [K02036; EC 7.3.2.1]
pstB (HU763_024215): phosphate ABC transporter ATP-binding protein PstB [K02036; EC 7.3.2.1]
HU763_004310: putative selenate ABC transporter substrate-binding protein [K02044]
HU763_004320: ABC transporter permease [K02042]
phnE (HU763_004325): phosphonate ABC transporter, permease protein PhnE [K02042]
HU763_004315: ATP-binding cassette domain-containing protein [K02041; EC 7.3.2.2]
HU763_019150: glutamate/aspartate ABC transporter substrate-binding protein [K10001]
HU763_019160: ABC transporter permease subunit [K10002]
HU763_019155: amino acid ABC transporter permease [K10003]
HU763_019165: amino acid ABC transporter ATP-binding protein [K10004; EC 7.4.2.1]
HU763_020265: amino acid ABC transporter substrate-binding protein [K09969]
HU763_020260: amino acid ABC transporter permease [K09970]
HU763_020255: amino acid ABC transporter permease [K09971]
HU763_020250: amino acid ABC transporter ATP-binding protein [K09972; EC 7.4.2.1]
tcyJ (HU763_001035): cystine ABC transporter substrate-binding protein [K02424]
HU763_023330: transporter substrate-binding domain-containing protein [K02424]
tcyL (HU763_001030): cystine ABC transporter permease [K10009]
yecC (HU763_001025): L-cystine ABC transporter ATP-binding protein YecC [K10010; EC 7.4.2.1]
HU763_017385: ABC transporter substrate-binding protein [K10022]
HU763_017375: ABC transporter permease [K10023]
HU763_017380: ABC transporter permease [K10024]
HU763_017370: ABC transporter ATP-binding protein [K10025; EC 7.4.2.1]
HU763_001280: ABC transporter substrate-binding protein [K23055]
HU763_001275: ABC transporter permease [K23056]
HU763_001270: ABC transporter permease [K23057]
HU763_001285: ABC transporter ATP-binding protein [K23058; EC 7.4.2.1]
HU763_003275: ABC transporter substrate-binding protein [K01999]
HU763_018840: branched-chain amino acid ABC transporter substrate-binding protein [K01999]
HU763_021800: branched-chain amino acid ABC transporter substrate-binding protein [K01999]
HU763_003270: branched-chain amino acid ABC transporter permease [K01997]
livH (HU763_018845): high-affinity branched-chain amino acid ABC transporter permease LivH [K01997]
HU763_021795: branched-chain amino acid ABC transporter permease [K01997]
HU763_003265: branched-chain amino acid ABC transporter permease [K01998]
HU763_018850: high-affinity branched-chain amino acid ABC transporter permease LivM [K01998]
livM (HU763_021790): high-affinity branched-chain amino acid ABC transporter permease LivM [K01998]
HU763_003260: ABC transporter ATP-binding protein [K01995]
livG (HU763_018855): high-affinity branched-chain amino acid ABC transporter ATP-binding protein LivG [K01995]
HU763_021785: ATP-binding cassette domain-containing protein [K01995]
HU763_003255: ABC transporter ATP-binding protein [K01996]
HU763_018860: ATP-binding cassette domain-containing protein [K01996]
HU763_021780: ABC transporter ATP-binding protein [K01996]
HU763_000365: MetQ/NlpA family ABC transporter substrate-binding protein [K02073]
HU763_001005: MetQ/NlpA family ABC transporter substrate-binding protein [K02073]
HU763_023385: MetQ/NlpA family ABC transporter substrate-binding protein [K02073]
HU763_000370: ABC transporter permease [K02072]
HU763_000995: ABC transporter permease [K02072]
HU763_000375: methionine ABC transporter ATP-binding protein [K02071]
HU763_001000: ATP-binding cassette domain-containing protein [K02071]
urtA (HU763_021675): urea ABC transporter substrate-binding protein [K11959]
urtB (HU763_021680): urea ABC transporter permease subunit UrtB [K11960]
urtC (HU763_021685): urea ABC transporter permease subunit UrtC [K11961]
urtD (HU763_021690): urea ABC transporter ATP-binding protein UrtD [K11962]
urtE (HU763_021695): urea ABC transporter ATP-binding subunit UrtE [K11963]
HU763_004650: ABC transporter substrate-binding protein [K12368]
HU763_004660: ABC transporter substrate-binding protein [K12368]
HU763_004665: ABC transporter substrate-binding protein [K12368]
HU763_024000: ABC transporter substrate-binding protein [K12368]
HU763_004645: ABC transporter permease subunit [K12369]
HU763_004640: ABC transporter permease subunit [K12370]
HU763_004635: ABC transporter ATP-binding protein [K12371]
HU763_004630: ABC transporter ATP-binding protein [K12372]
HU763_012000: extracellular solute-binding protein [K13893]
HU763_016045: extracellular solute-binding protein [K13893]
HU763_016050: extracellular solute-binding protein [K13893]
HU763_011995: microcin C ABC transporter permease YejB [K13894]
HU763_016055: microcin C ABC transporter permease YejB [K13894]
HU763_011990: ABC transporter permease [K13895]
HU763_016060: ABC transporter permease [K13895]
HU763_016065: ABC transporter ATP-binding protein [K13896]
HU763_000405: zinc ABC transporter substrate-binding protein [K09815]
HU763_010275: metal ABC transporter substrate-binding protein [K09815]
znuB (HU763_000390): zinc ABC transporter permease subunit ZnuB [K09816]
HU763_010265: metal ABC transporter permease [K09816]
znuC (HU763_000395): zinc ABC transporter ATP-binding protein ZnuC [K09817; EC 7.2.2.20]
HU763_010270: metal ABC transporter ATP-binding protein [K09817; EC 7.2.2.20]
HU763_008760: lipoprotein-releasing ABC transporter permease subunit [K09808]
HU763_008770: lipoprotein-releasing ABC transporter permease subunit [K09808]
lolD (HU763_008765): lipoprotein-releasing ABC transporter ATP-binding protein LolD [K09810; EC 7.6.2.-]
ccmD (HU763_016855): heme exporter protein CcmD [K02196]
HU763_016860: heme ABC transporter permease [K02195]
ccmB (HU763_016865): heme exporter protein CcmB [K02194]
ccmA (HU763_016870): cytochrome c biogenesis heme-transporting ATPase CcmA [K02193; EC 7.6.2.5]
lptF (HU763_004950): LPS export ABC transporter permease LptF [K07091]
lptG (HU763_004955): LPS export ABC transporter permease LptG [K11720]
lptB (HU763_004810): LPS export ABC transporter ATP-binding protein [K06861; EC 7.5.2.5]
ftsX (HU763_023070): permease-like cell division protein FtsX [K09811]
ftsE (HU763_023075): cell division ATP-binding protein FtsE [K09812]
msbA (HU763_022105): lipid A export permease/ATP-binding protein MsbA [K11085; EC 7.5.2.6]
HU763_010595: ABC transporter ATP-binding protein/permease [K18893]
HU763_017660: ABC transporter ATP-binding protein/permease [K18893]
HU763_000690: type I secretion system permease/ATPase [K12541]
HU763_014440: type I secretion system permease/ATPase [K12536]
HU763_016365: MacB family efflux pump subunit [K05685; EC 7.6.2.-]
HU763_015775: cyclic peptide export ABC transporter [K06159]
HU763_017850: cyclic peptide export ABC transporter [K06160]
HU763_009255: ABC transporter ATP-binding protein/permease [K02471]
